A KEGG organism pathway
Organism: Laccaria bicolor (Eukaryotes > Fungi > Basidiomycetes > Agaricomycetes)
The steps and any description are KEGG's general ones. This genome's genes are matched to them by orthology.

Genes
- LACBIDRAFT_312791: hypothetical protein [K18723]
- LACBIDRAFT_318370: hypothetical protein [K18723]
- LACBIDRAFT_296981: hypothetical protein [K18655; EC 5.6.2.7]
- LACBIDRAFT_184735: hypothetical protein [K14298]
- LACBIDRAFT_330872: hypothetical protein [K14298]
- LACBIDRAFT_297625: hypothetical protein [K14297]
- LACBIDRAFT_311515: hypothetical protein [K14297]
- LACBIDRAFT_182799: hypothetical protein [K14319]
- LACBIDRAFT_187883: hypothetical protein [K10577]
- LACBIDRAFT_312033: hypothetical protein [K14303]
- LACBIDRAFT_302853: hypothetical protein [K14304]
- LACBIDRAFT_186131: vesicle budding-related protein [K14004]
- LACBIDRAFT_309492: hypothetical protein [K14301]
- LACBIDRAFT_309794: hypothetical protein [K14301]
- LACBIDRAFT_306021: hypothetical protein [K14300]
- LACBIDRAFT_238721: hypothetical protein [K14299]
- LACBIDRAFT_311958: hypothetical protein [K14306]
- LACBIDRAFT_294231: hypothetical protein [K14307]
- LACBIDRAFT_157691: hypothetical protein [K14308]
- LACBIDRAFT_336047: hypothetical protein [K14308]
- LACBIDRAFT_323208: hypothetical protein [K14311]
- LACBIDRAFT_300584: nucleoporin [K14312]
- LACBIDRAFT_234167: hypothetical protein [K14309]
- LACBIDRAFT_295077: hypothetical protein [K14315]
- LACBIDRAFT_301143: hypothetical protein [K18725]
- LACBIDRAFT_291888: hypothetical protein [K20724]
- LACBIDRAFT_313735: hypothetical protein [K18722]
- LACBIDRAFT_243718: hypothetical protein [K15042]
- LACBIDRAFT_190101: hypothetical protein [K14293]
- LACBIDRAFT_240538: hypothetical protein [K18752]
- LACBIDRAFT_181790: hypothetical protein [K15436]
- LACBIDRAFT_305517: hypothetical protein [K20221]
- LACBIDRAFT_296576: hypothetical protein [K20222]
- LACBIDRAFT_183170: hypothetical protein [K20223]
- LACBIDRAFT_242896: hypothetical protein [K20224]
- LACBIDRAFT_311946: hypothetical protein [K25201]
- LACBIDRAFT_319106: hypothetical protein [K25202]
- LACBIDRAFT_310241: hypothetical protein [K13151]
- LACBIDRAFT_315997: hypothetical protein [K14290]
- LACBIDRAFT_244283: hypothetical protein [K18423]
- LACBIDRAFT_249920: hypothetical protein [K14288]
- LACBIDRAFT_292340: hypothetical protein [K07936]
- LACBIDRAFT_291503: hypothetical protein [K03231]
- LACBIDRAFT_303728: hypothetical protein [K12882]
- LACBIDRAFT_178312: hypothetical protein [K12883]
- LACBIDRAFT_191444: 60S ribosomal export protein NMD3 [K07562]
- LACBIDRAFT_291269: hypothetical protein [K12877]
- LACBIDRAFT_182886: hypothetical protein [K13025; EC 5.6.2.7]
- LACBIDRAFT_311642: hypothetical protein [K13025; EC 5.6.2.7]
- HCP16201 (LACBIDRAFT_311192): histone deacetylase complex protein [K14324]
- LACBIDRAFT_305709: hypothetical protein [K14325]
- LACBIDRAFT_297468: hypothetical protein [K12881]
- LACBIDRAFT_297588: hypothetical protein [K12881]
- LACBIDRAFT_297749: hypothetical protein [K12881]
- LACBIDRAFT_249126: hypothetical protein [K14327]
- LACBIDRAFT_293575: hypothetical protein [K14328]
- LACBIDRAFT_296945: hypothetical protein [K14284]
- LACBIDRAFT_301207: hypothetical protein [K14285]
- LACBIDRAFT_186980: hypothetical protein [K12812; EC 5.6.2.7]
- LACBIDRAFT_292861: hypothetical protein [K14294]
- LACBIDRAFT_291759: hypothetical protein [K12878]
- LACBIDRAFT_305781: hypothetical protein [K12879]
- LACBIDRAFT_311542: hypothetical protein [K12880]

The pathway described above: Nucleocytoplasmic transport - Laccaria bicolor
KEGG pathway lbc03013
Class: Genetic Information Processing > Translation
